1-deoxy-D-xylulose 5-phosphate biosynthesis in Streptomyces kasugaensis

Class: Metabolic intermediate biosynthesis. Proteins placed by automatic annotation (unreviewed entries).

Sub-pathway: 1-deoxy-D-xylulose 5-phosphate from D-glyceraldehyde 3-phosphate and pyruvate
Step 1 of 1: 1-deoxy-D-xylulose-5-phosphate synthase (EC 2.2.1.7). Genes: dxs (EYS09_05950, A0A4Q9HZ33), dxs (EYS09_01550, A0A4Q9I198)
  D-glyceraldehyde 3-phosphate + pyruvate + H(+) = 1-deoxy-D-xylulose 5-phosphate + CO2 [RHEA:12605]
